MapMan bin: 4 > 6 > 5 > 1
Species: Solanum tuberosum
Database: MapMan bin assignment (Mercator4 v7, UniTato)
Identifier: 4.6.5.1
Parent bin: 4 > 6 > 5

Genes assigned to this bin (1):
- Soltu.DM.04G006830
